Nitrogen metabolism in Scedosporium apiospermum

Class: Energy metabolism. Proteins placed by automatic annotation (unreviewed entries).

Member: glutamate synthase (NADH) (EC 1.4.1.14). Genes: SAPIO_CDS0981 (A0A084GFL0)
  2 L-glutamate + NAD(+) = L-glutamine + 2-oxoglutarate + NADH + H(+) [RHEA:13753]
